protein NEDDylation in Chlorella ohadii
Subsystem of Chlorella Ohadii GEM (fayazsoleymani/c_ohadii_GEM), a genome-scale metabolic model of Chlorella ohadii. It holds 3 reactions and 3 genes.

reaction | equation | compartment | EC | gene rule | PMID
DCTP-PYROPHOSPHATASE-RXN: dCTP diphosphatase;dCTP pyrophosphohydrolase | dCTP + H2O -> dCMP + H+ + diphosphate | mitochondrion | 3.6.1.9, 3.6.1.12, 3.6.1.65 | KAI7836819.1 | -
RXN66-496: resolvin E1 synthase | (7E,9E,11Z,14Z,18R,16E)-(5S,6S)-5,6-epoxyicosa-15-hydroxy-7,9,11,14,18-pentaenoate + H2O -> resolvin E1 | endoplasmicReticulum | 3.3.2.6 | KAI7837927.1 | -
RXN-17190: L-alanine adenylyltransferase | H+ + ATP + L-alanine -> (L-alanyl)adenylate + diphosphate | endoplasmicReticulum | - | KAI7835888.1 | -